Organism: Spiroplasma eriocheiris. Proteins placed by automatic annotation (unreviewed entries).

Sub-pathway: (S)-dihydroorotate from bicarbonate
Step 2 of 3: aspartate carbamoyltransferase (EC 2.1.3.2). Genes: pyrB (SERIO_v1c04240, A0A0H3XH93)
  carbamoyl phosphate + L-aspartate = N-carbamoyl-L-aspartate + phosphate + H(+) [RHEA:20013]

Sub-pathway: UMP from orotate
Step 1 of 2: orotate phosphoribosyltransferase (EC 2.4.2.10). Genes: pyrE (SERIO_v1c04290, A0A0H3XH96)
  orotidine 5'-phosphate + diphosphate = orotate + 5-phospho-alpha-D-ribose 1-diphosphate [RHEA:10380]
Step 2 of 2: orotidine-5'-phosphate decarboxylase (EC 4.1.1.23). Genes: pyrF (SERIO_v1c04280, A0A0H3XM89)
  orotidine 5'-phosphate + H(+) = UMP + CO2 [RHEA:11596]

Not placed at a step:
Member. Genes: pyrDI (SERIO_v1c04270, A0A0H3XJH9)
  (S)-dihydroorotate + A = orotate + AH2 [RHEA:18073]

Pathway: UMP biosynthesis via de novo pathway (pyrimidine metabolism) in Spiroplasma eriocheiris.
